# Carbohydrate metabolism > starch metabolism > degradation > hydrolysis and phosphorolysis > starch-debranching activities > pullulanase (PU1)

Organism: Lotus japonicus
Source: MapMan bin assignment (PLAZA 5.0)

Genes assigned to this bin (1):
- Lj5g0009189

Identifier: 3.2.3.3.2.2
Parent bin: Carbohydrate metabolism > starch metabolism > degradation > hydrolysis and phosphorolysis > starch-debranching activities
